Fatty acid activation in Caldithrix abyssi DSM 13497 LF13
Subsystem of EMBL GEMs Caldithrix abyssi DSM 13497 LF13, a genome-scale metabolic model of Caldithrix abyssi DSM 13497 LF13. It holds 4 reactions and 4 genes.
The model file names no subsystems; reactions are grouped by the subsystem or pathway that their identifiers have in BiGG, VMH, KEGG or MetaCyc, so a group may be only a fragment of its pathway.

1. Fatty acid  CoA ligase  hexadecanoate (FACOAL160), EC 6.2.1.3
   ATP + CoA + Hexadecanoate (n-C16:0) => AMP + Palmitoyl-CoA (n-C16:0CoA) + Diphosphate  (cytosol)
   Genes: WP_006926695.1 or WP_006927697.1 or WP_006930163.1 or WP_081475037.1

2. Fatty acid  CoA ligase  hexadecenoate (FACOAL161)
   ATP + CoA + Hexadecenoate (n-C16:1) => AMP + Hexadecenoyl-CoA (n-C16:1CoA) + Diphosphate  (cytosol)
   Genes: WP_006926695.1 or WP_006927697.1 or WP_081475037.1

3. Fatty acid  CoA ligase  octadecanoate (FACOAL180), EC 6.2.1.3
   ATP + CoA + Octadecanoate (n-C18:0) => AMP + Diphosphate + Stearoyl-CoA (n-C18:0CoA)  (cytosol)
   Genes: WP_006927697.1

4. Fatty acid  CoA ligase  octadecenoate (FACOAL181)
   ATP + CoA + Octadecenoate (n-C18:1) => AMP + Octadecenoyl-CoA (n-C18:1CoA) + Diphosphate  (cytosol)
   Genes: WP_006926695.1 or WP_006927697.1 or WP_081475037.1